Neuroactive ligand-receptor interaction - Oncorhynchus masou masou (cherry salmon)
KEGG pathway omm04080
Organism: Oncorhynchus masou masou (cherry salmon) (Eukaryotes > Animals > Fishes > other Teleostei)
The steps and any description are KEGG's general ones. This genome's genes are matched to them by orthology.
Class: Environmental Information Processing > Signaling molecules and interaction

## Interactions and regulation (reference wiring, genes placed by orthology)
  Key: -> activation, -| inhibition, => induced expression, =| repressed expression, --- binding, -+- dissociation, ..> indirect effect, -/- lost interaction, ... state change.
  Acetylcholine -> chrm4b group (chrm4b, 135549144 [CHRM1], 135557279 [CHRM4], 135508244 [CHRM5], 135532319 [CHRM5])
  L-Adrenaline/L-Noradrenaline -> adra1ab group (adra1ab, adra1aa, 135513544 [ADRA1A], 135543910 [ADRA1A], 135526200 [ADRA1B], 135549246 [ADRA1B], 135507806 [ADRA1D], 135544605 [ADRA2B], 135533048 [ADRA2C], 135543857 [ADRA2C], 135545730 [ADRA2C], 135551003 [ADRB2])
  Dopamine -> drd2a group (drd2a, drd3, 135521246 [DRD2], 135522354 [DRD2], 135546050 [DRD2], 135518523 [DRD3], 135508851 [DRD4], 135514597 [DRD4], 135536996 [DRD4], 135503759 [DRD5], 135512274 [DRD5])
  pomca/135508507 [POMC]/135557704 [POMC] -> 135504178 [MC3R]/135507023 [MC4R]
  zmp:0000001088 group (zmp:0000001088, plg, 135504133 [PRSS1_2_3], 135520525 [PRSS1_2_3], 135520526 [PRSS1_2_3], 135521973 [PRSS1_2_3], 135521974 [PRSS1_2_3], 135521978 [PRSS1_2_3], 135527197 [PRSS1_2_3], 135530027 [PRSS1_2_3], 135530172 [PRSS1_2_3], 135531241 [PRSS1_2_3], 135531301 [PRSS1_2_3], 135536369 [PRSS1_2_3], 135541160 [PRSS1_2_3], 135552344 [PRSS1_2_3], 135505188 [F2], 135547062 [F2], 135505987 [PLG], 135513476 [GZMA]) -> 135544639 [F2R]/135544641 [F2RL2]/135545970 [F2RL3]
  135517943 [AVP]/135544427 [AVP]/135553924 [AVP] -> 135508738 [AVPR1A]/135516022 [AVPR1A]
  Anandamide/2-Arachidonoylglycerol -> 135507420 [CNR1]/135557166 [CNR1]
  adm2b group (adm2b, 135509605 [CALC], 135530582 [CALC], 135553829 [CALC], 135555161 [CALC], 135503989 [ADM], 135508748 [ADM], 135548633 [ADM], 135556671 [ADM], 135514922 [ADM2], 135515875 [ADM2], 135514531 [IAPP], 135515335 [IAPP]) -> calcr/135551793 [CALCR]
  ucn3l group (ucn3l, 135514409 [CRH], 135518532 [CRH], 135523201 [CRH], 135558667 [CRH], 135505555 [UCN], 135557203 [UCN], 135527787 [UCN2_3]) -> 135553939 [CRHR1]
  Calcitonin -> calcr/135551793 [CALCR]
  lypd6 -> chrna4b group (chrna4b, chrna6, chrna9a, chrnb1, chrnd, chrne, chrng, 135541396 [CHRNA4], 135536217 [CHRNA5], 135536108 [CHRNA6], 135527044 [CHRNA9], 135509938 [CHRNB1], 135510302 [CHRNG])
  N-Acetylaspartylglutamate -> grin3a group (grin3a, 135524934 [GRIN2C], 135553326 [GRIN2D], 135517090 [GRIN3A])
  4-Aminobutanoate -> gabra3 group (gabra3, gabrb2a, gabrd, gabrb4, 135508089 [GABRA], 135525753 [GABRA], 135545405 [GABRA], 135508088 [GABRB], 135504316 [GABRD], 135545549 [GABRP], 135544332 [GABRQ])
  Acetylcholine -> chrna4b group
  Serotonin -> htr2aa group (htr2aa, 135505583 [HTR1], 135505585 [HTR1], 135513504 [HTR1], 135521137 [HTR1], 135526994 [HTR1], 135543928 [HTR1], 135557167 [HTR1], 135504340 [HTR6], 135525094 [HTR7])
  Histamine -> hrh1/135533581 [HRH1]/135549166 [HRH2]
  nmu group (nmu, 135513024 [NMU], 135519248 [NMS], 135547537 [NMS]) -> nmur1a group (nmur1a, nmur1b, 135540086 [NMUR1], 135541606 [NMUR1])
  npffl/npvf -> 135518622 [NPFFR1]
  gnrh3/gnrh2/135541019 [GNRH] -> 135521278 [GNRHR] group (135521278 [GNRHR], 135523093 [GNRHR], 135549859 [GNRHR], 135551406 [GNRHR])
  trh/135527527 [TRH] -> 135503643 [TRHR]/135525291 [TRHR]
  135519617 [GCG] group (135519617 [GCG], 135541197 [GCG], 135543049 [GCG], 135546923 [GCG]) -> 135530288 [GCGR]/135534750 [GCGR]
  ATP/UTP/ADP -> p2rx2 group (p2rx2, p2rx3a, p2rx4a, p2rx7, 135547325 [P2RX2], 135545202 [P2RX3], 135514228 [P2RX4], 135539811 [P2RX7])
  L-Glutamate -> grik1a group (grik1a, grin3a, 135526642 [GRIA1], 135545981 [GRIA2], 135547850 [GRIA3], 135553228 [GRIK1], 135522412 [GRIK3], 135514414 [GRID2], 135524934 [GRIN2C], 135553326 [GRIN2D], 135517090 [GRIN3A])
  L-Aspartate -> grik1a group
  L-Cysteate -> grik1a group
  L-Homocysteic acid -> grik1a group
  agt -> agtr2/135539313 [AGTR1]
  npy group (npy, pyyb, 135521356 [NPY], 135549612 [NPY], 135525197 [PYY], 135553664 [PYY], 135555020 [PYY]) -> npy2rl/135516907 [NPY1R]
  135530276 [NPB]/135530294 [NPB]/135553768 [NPB] -> 135503861 [NPBWR2]
  135506674 [CGA]/135508419 [CGA]/135526069 [CGA] -> fshr
  lhb group (lhb, 135506674 [CGA], 135508419 [CGA], 135526069 [CGA]) -> lhcgr/135511865 [LHCGR]
  135503872 [TSHB] group (135503872 [TSHB], 135527976 [TSHB], 135542267 [TSHB], 135506674 [CGA], 135508419 [CGA], 135526069 [CGA]) -> 135505821 [TSHR]/135525529 [TSHR]
  gpha2 group (gpha2, 135515452 [GPHA2], 135509903 [GPHB5], 135526946 [GPHB5]) -> 135505821 [TSHR]/135525529 [TSHR]
  Melatonin -> mtnr1aa group (mtnr1aa, mtnr1ab, mtnr1al, mtnr1c, 135507772 [MTNR1A])
  1-Acyl-sn-glycerol 3-phosphate -> lpar4 group (lpar4, lpar5b, lpar3, 135504126 [LPAR4], 135528369 [LPAR4])
  pth2/135504000 [PTH]/135507351 [PTH2] -> pth1r/pth3r/135512326 [PTH1R]
  adcyap1a/adcyap1b/135522572 [ADCYAP] -> adcyap1r1b/135531499 [ADCYAP1R1]/135533257 [ADCYAP1R1]
  N-Arachidonyldopamine -> trpv1
  135512929 [KNG]/135556380 [KNG] -> 135507472 [BDKRB2]/135557240 [BDKRB2]
  Bombesin -> nmbr group (nmbr, 135557197 [NMBR], 135521115 [GRPR], 135547389 [GRPR])
  pomca group (pomca, penka, penkb, pdyn, pnocb, 135508507 [POMC], 135557704 [POMC], 135558598 [PENK], 135508404 [PNOC], 135526046 [PNOC]) -> oprm1/135511890 [OPRM1]
  Morphine -> oprm1/135511890 [OPRM1]
  Endomorphin-1/Endomorphin-2 -> oprm1/135511890 [OPRM1]
  Prostaglandin E2 -> ptger3/135544563 [PTGER4]
  Sphingosine 1-phosphate/Sphinganine 1-phosphate -> s1pr1/135512614 [S1PR1]/135512684 [S1PR4]
  Leukotriene B4 -> ltb4r2b/135558220 [LTB4R2]
  vip/vipb/135511615 [VIP] -> vipr1b group (vipr1b, ghrhr2, 135513125 [VIPR1], 135518747 [VIPR1])
  N-Oleoyldopamine -> trpv1
  Anandamide -> trpv1
  Porphyrin -> tspo
  Palmitoylethanolamide -> trpv1
  c5 -> c3ar1
  sst5 group (sst5, 135514522 [SST], 135514523 [SST], 135515372 [SST], 135551467 [SST], 135553347 [SST], 135503668 [CORT]) -> sstr1a group (sstr1a, sstr1b, 135510724 [SSTR1], 135525648 [SSTR1])
  hcrt -> hcrtr2
  Prostaglandin F2alpha -> ptgfr
  Prostaglandin I2 -> 135552577 [PTGIR]
  Thromboxane A2 -> 135512543 [TBXA2R]/135524749 [TBXA2R]
  rln3b group (rln3b, rln1, rln3a, insl5a, 135517604 [RLN3], 135558102 [INSL5]) -> rxfp1 group (rxfp1, 135526504 [RXFP1], 135507745 [RXFP3], 135518604 [RXFP3], 135533434 [RXFP3], 135537723 [RXFP3])
  L-Glutamate/L-Aspartate/L-Cysteate -> grm5a group (grm5a, 135540338 [GRM4], 135546656 [GRM5], 135504678 [GRM7], 135509569 [GRM8])
  smtlb group (smtlb, 135553021 [GH], 135553945 [GH], 135555840 [GH]) -> 135513820 [GHR]
  135508731 [GAL]/135525301 [GAL] -> galr1a group (galr1a, galr1b, 135521227 [GALR1], 135528481 [GALR1])
  spx/135515445 [SPX] -> galr1a group
  135520196 [TAC1]/135549777 [TAC1]/135551389 [TAC1] -> 135543803 [TACR1]
  135520196 [TAC1]/135549777 [TAC1]/135551389 [TAC1] -> tacr2
  tac3a/135504013 [TAC3]/135541941 [TAC3] -> 135515397 [TACR3]
  Adenosine -> 135540327 [ADORA1] group (135540327 [ADORA1], 135540367 [ADORA1], 135542277 [ADORA1], 135514224 [ADORA2A], 135518030 [ADORA2A], 135523020 [ADORA2A], 135539856 [ADORA2A], 135544682 [ADORA2A], 135550703 [ADORA2B], 135508562 [ADORA3])
  ATP/UTP/ADP -> p2ry10 group (p2ry10, lpar4, lpar5b, p2ry11, si:dkey-6n21.13, 135526336 [P2RY4], 135545837 [P2RY4], 135504126 [LPAR4], 135528369 [LPAR4], 135542771 [P2RY8], 135546706 [P2RY13], 135553199 [P2RY13])
  Leukotriene C4/Leukotriene D4/Leukotriene E4 -> cysltr2b/135548441 [CYSLTR2]/135549179 [CYSLTR2]
  4-Aminobutanoate -> 135549518 [GABBR]/135551343 [GABBR]
  prl2/prl/135556070 [PRL] -> prlrb/prlra
  Progesterone -> pgrmc2
  Progesterone -> paqr9
  Progesterone -> pgrmc2

## Genes
  135504133: trypsin I-P1-like [K01312; EC 3.4.21.4]
  135520525: trypsin-2-like [K01312; EC 3.4.21.4]
  135520526: trypsin-2-like [K01312; EC 3.4.21.4]
  135521973: trypsin-1-like [K01312; EC 3.4.21.4]
  135521974: trypsin-2-like [K01312; EC 3.4.21.4]
  135521978: trypsin-1 [K01312; EC 3.4.21.4]
  135527197: trypsin-4-like [K01312; EC 3.4.21.4]
  zmp:0000001088 (135527584): (RefSeq) trypsin [K01312; EC 3.4.21.4]
  135530027: trypsin-like [K01312; EC 3.4.21.4]
  135530172: kallikrein-8-like [K01312; EC 3.4.21.4]
  135531241: trypsin-3 [K01312; EC 3.4.21.4]
  135531301: serine protease sp-Eoc49-like [K01312; EC 3.4.21.4]
  135536369: trypsin-3-like [K01312; EC 3.4.21.4]
  135541160: trypsin-like [K01312; EC 3.4.21.4]
  135552344: trypsin-3-like [K01312; EC 3.4.21.4]
  135505188: prothrombin-like isoform X1 [K01313; EC 3.4.21.5]
  135547062: prothrombin-like [K01313; EC 3.4.21.5]
  135505987: plasminogen-like isoform X1 [K01315; EC 3.4.21.7]
  plg (135557578): (RefSeq) plasminogen [K01315; EC 3.4.21.7]
  135513476: granzyme A-like [K01352; EC 3.4.21.78]
  135512929: kininogen-like [K03898]
  135556380: kininogen [K03898]
  135544639: proteinase-activated receptor 1-like [K03914]
  135507472: B2 bradykinin receptor-like [K03916]
  135557240: B2 bradykinin receptor-like [K03916]
  135511536: complement component 3 [K03990]
  135520095: complement component 3 [K03990]
  135522092: complement component 3 [K03990]
  135522397: complement component 3 [K03990]
  135522399: complement component 3 [K03990]
  135539407: complement component 3 [K03990]
  c5 (135545963): complement C5 isoform X1 [K03994]
  c3ar1 (135548176): C3a anaphylatoxin chemotactic receptor [K04010]
  135549144: muscarinic acetylcholine receptor M1 [K04129]
  chrm4b (135508862): muscarinic acetylcholine receptor M4 [K04132]
  135557279: muscarinic acetylcholine receptor M4-like [K04132]
  135508244: muscarinic acetylcholine receptor M5-like [K04133]
  135532319: muscarinic acetylcholine receptor M5-like [K04133]
  135513544: adrenergic receptor alpha-1A [K04135]
  adra1ab (135518628): adrenergic receptor alpha-1A [K04135]
  135543910: adrenergic receptor alpha-1A [K04135]
  adra1aa (135550418): adrenergic receptor alpha-1A [K04135]
  135526200: alpha-1A adrenergic receptor-like isoform X1 [K04136]
  135549246: alpha-1A adrenergic receptor-like [K04136]
  135507806: alpha-1D adrenergic receptor-like [K04137]
  135544605: alpha-2B adrenergic receptor [K04139]
  135533048: alpha-2C adrenergic receptor-like [K04140]
  135543857: alpha-2Db adrenergic receptor-like [K04140]
  135545730: alpha-2Db adrenergic receptor-like [K04140]
  135551003: beta-2 adrenergic receptor-like [K04142]
  135521246: D(2) dopamine receptor A-like [K04145]
  135522354: D(2) dopamine receptor A-like [K04145]
  135546050: D(2)-like dopamine receptor [K04145]
  drd2a (135552525): dopamine receptor D2a [K04145]
  135518523: dopamine receptor D3 [K04146]
  drd3 (135523195): dopamine receptor D3 [K04146]
  135508851: D(4) dopamine receptor-like [K04147]
  135514597: D(4) dopamine receptor-like [K04147]
  135536996: D(4) dopamine receptor-like [K04147]
  135533581: histamine receptor H1 [K04149]
  hrh1 (135541305): histamine receptor H1 [K04149]
  135549166: histamine H2 receptor-like [K04150]
  135505583: 5-hydroxytryptamine receptor 1E-like [K04153]
  135505585: 5-hydroxytryptamine receptor 1D-like [K04153]
  135513504: 5-hydroxytryptamine receptor 1A-alpha-like [K04153]
  135521137: 5-hydroxytryptamine receptor 1F-like [K04153]
  135526994: 5-hydroxytryptamine receptor 1D-like [K04153]
  135543928: 5-hydroxytryptamine receptor 1A-beta-like [K04153]
  135557167: 5-hydroxytryptamine receptor 1E [K04153]
  htr2aa (135519233): 5-hydroxytryptamine receptor 2A [K04157]
  135504340: 5-hydroxytryptamine receptor 6-like [K04162]
  135525094: 5-hydroxytryptamine receptor 7-like [K04163]
  135539313: angiotensin II receptor type 1 [K04166]
  agtr2 (135550533): angiotensin II receptor type 2 [K04167]
  nmbr (135505622): neuromedin B receptor [K04168]
  135557197: neuromedin B receptor [K04168]
  135521115: gastrin-releasing peptide receptor-like [K04169]
  135547389: gastrin-releasing peptide receptor-like [K04169]
  135504178: melanocortin 3 receptor [K04201]
  135507023: melanocortin receptor 4-like [K04202]
  135516907: neuropeptide Y receptor type 1-like [K04204]
  npy2rl (135516498): neuropeptide Y receptor Y2, like [K04205]
  135511890: mu-type opioid receptor [K04215]
  oprm1 (135523557): mu-type opioid receptor [K04215]
  sstr1a (135507976): somatostatin receptor 1 [K04217]
  135510724: somatostatin receptor 1 [K04217]
  sstr1b (135515386): somatostatin receptor 1 [K04217]
  135525648: somatostatin receptor 1 [K04217]
  135543803: substance-P receptor-like [K04222]
  tacr2 (135512122): tachykinin receptor 2 [K04223]
  135515397: neuromedin-K receptor-like [K04224]
  135508738: arg8-vasotocin receptor-like [K04226]
  135516022: arg8-vasotocin receptor-like isoform X1 [K04226]
  135521227: galanin receptor 1 [K04230]
  galr1a (135522460): galanin receptor 1 [K04230]
  135528481: galanin receptor 1 [K04230]
  galr1b (135539339): galanin receptor 1 [K04230]
  135544641: proteinase-activated receptor 3-like [K04235]
  135545970: coagulation factor II (thrombin) receptor-like 3 [K04236]
  hcrtr2 (135525111): hypocretin (orexin) receptor 2 [K04239]
  135518622: neuropeptide FF receptor 1-like [K04240]
  fshr (135523825): follicle stimulating hormone receptor [K04247]
  135511865: LOW QUALITY PROTEIN: lutropin-choriogonadotropic hormone receptor-like [K04248]
  lhcgr (135523519): lutropin-choriogonadotropic hormone receptor isoform X1 [K04248]
  135505821: thyrotropin receptor-like [K04249]
  135525529: thyrotropin receptor-like [K04249]
  ptger3 (135557143): prostaglandin E receptor 3 [K04260]
  135544563: prostaglandin E2 receptor EP4 subtype-like [K04261]
  ptgfr (135525048): prostaglandin F receptor [K04262]
  135552577: prostacyclin receptor-like [K04263]
  135512543: thromboxane A2 receptor-like [K04264]
  135524749: thromboxane A2 receptor-like [K04264]
  135540327: adenosine receptor A1-like [K04265]
  135540367: adenosine receptor A1-like [K04265]
  135542277: adenosine receptor A1 isoform X1 [K04265]
  135514224: adenosine receptor A2b-like [K04266]
  135518030: adenosine receptor A2b-like [K04266]
  135523020: adenosine receptor A1-like [K04266]
  135539856: adenosine receptor A2b-like [K04266]
  135544682: adenosine receptor A2b-like [K04266]
  135550703: adenosine receptor A2b-like [K04267]
  135508562: adenosine receptor A3 [K04268]
  si:dkey-6n21.13 (135515347): P2Y purinoceptor 4 [K04271]
  135526336: P2Y purinoceptor 4 [K04271]
  135545837: P2Y purinoceptor 4 [K04271]
  p2ry10 (135526826): P2Y purinoceptor 10 [K04274]
  135504126: lysophosphatidic acid receptor 4 [K04275]
  135528369: lysophosphatidic acid receptor 4 [K04275]
  lpar4 (135545144): lysophosphatidic acid receptor 4 [K04275]
  lpar5b (135551550): lysophosphatidic acid receptor 4 [K04275]
  135507420: cannabinoid receptor type 1A-like [K04277]
  135557166: cannabinoid receptor type 1A [K04277]
  135521278: gonadotropin-releasing hormone II receptor-like [K04280]
  135523093: gonadotropin-releasing hormone II receptor-like [K04280]
  135549859: gonadotropin-releasing hormone II receptor-like [K04280]
  135551406: gonadotropin-releasing hormone II receptor-like [K04280]
  135503643: thyrotropin-releasing hormone receptor-like [K04282]
  135525291: thyrotropin-releasing hormone receptor-like [K04282]
  mtnr1aa (135506789): melatonin receptor type 1A [K04285]
  135507772: melatonin receptor type 1A [K04285]
  mtnr1ab (135545174): melatonin receptor type 1A [K04285]
  mtnr1al (135545400): melatonin receptor type 1A [K04285]
  mtnr1c (135547949): melatonin receptor type 1A [K04285]
  135512614: sphingosine 1-phosphate receptor 1 [K04288]
  s1pr1 (135524696): sphingosine 1-phosphate receptor 1 [K04288]
  135512684: sphingosine 1-phosphate receptor 4-like [K04293]
  lpar3 (135557356): lysophosphatidic acid receptor 3 [K04294]
  ltb4r2b (135511695): leukotriene B4 receptor 2 [K04297]
  135558220: leukotriene B4 receptor 2 [K04297]
  135526504: relaxin family peptide receptor 1 [K04306]
  rxfp1 (135545007): relaxin family peptide receptor 1 [K04306]
  135548441: cysteinyl leukotriene receptor 2 [K04323]
  135549179: cysteinyl leukotriene receptor 2 [K04323]
  cysltr2b (135551584): cysteinyl leukotriene receptor 2 [K04323]
  calcr (135549655): calcitonin receptor [K04576]
  135551793: calcitonin receptor [K04576]
  135553939: corticotropin-releasing factor receptor 1-like [K04578]
  135530288: glucagon receptor-like [K04583]
  135534750: glucagon receptor-like [K04583]
  135512326: parathyroid hormone receptor 1 [K04585]
  pth1r (135558853): parathyroid hormone receptor 1 [K04585]
  pth3r (135559383): parathyroid hormone receptor 1 [K04585]
  adcyap1r1b (135513126): pituitary adenylate cyclase-activating polypeptide type I receptor [K04587]
  135531499: pituitary adenylate cyclase-activating polypeptide type I receptor [K04587]
  135533257: pituitary adenylate cyclase-activating polypeptide type I receptor [K04587]
  sctr (135519184): secretin receptor [K04588]
  135543495: secretin receptor [K04588]
  135513125: vasoactive intestinal peptide receptor 1 [K04589]
  vipr1b (135517108): vasoactive intestinal peptide receptor 1 [K04589]
  135518747: vasoactive intestinal peptide receptor 1 [K04589]
  ghrhr2 (135559388): vasoactive intestinal peptide receptor 1 [K04589]
  grm5a (135543700): LOW QUALITY PROTEIN: glutamate receptor, metabotropic 5a [K04604]
  135546656: metabotropic glutamate receptor 5-like [K04604]
  135540338: metabotropic glutamate receptor 4-like [K04607]
  135504678: metabotropic glutamate receptor 7-like isoform X1 [K04609]
  135509569: metabotropic glutamate receptor 8-like isoform X1 [K04610]
  135549518: gamma-aminobutyric acid type B receptor subunit 1-like [K04615]
  135551343: gamma-aminobutyric acid type B receptor subunit 1-like [K04615]
  chrna4b (135503683): nicotinic acetylcholine receptor alpha-4 [K04806]
  135541396: nicotinic acetylcholine receptor alpha-4 [K04806]
  135536217: neuronal acetylcholine receptor subunit alpha-5-like [K04807]
  135536108: nicotinic acetylcholine receptor alpha-6 [K04808]
  chrna6 (135545200): nicotinic acetylcholine receptor alpha-6 [K04808]
  chrna9a (135506557): nicotinic acetylcholine receptor alpha-9 [K04810]
  135527044: nicotinic acetylcholine receptor alpha-9 [K04810]
  135509938: nicotinic acetylcholine receptor beta-1 [K04812]
  chrnb1 (135515365): nicotinic acetylcholine receptor beta-1 [K04812]
  chrnd (135523187): nicotinic acetylcholine receptor delta [K04816]
  chrne (135548511): nicotinic acetylcholine receptor epsilon [K04817]
  chrng (135507688): nicotinic acetylcholine receptor gamma [K04818]
  135510302: nicotinic acetylcholine receptor gamma [K04818]
  nmur1a (135524778): neuromedin U receptor 1 [K05052]
  135540086: neuromedin U receptor 1 [K05052]
  135541606: neuromedin U receptor 1 [K05052]
  nmur1b (135558146): neuromedin U receptor 1 [K05052]
  lepr (135513166): leptin receptor [K05062]
  135556184: leptin receptor [K05062]
  135513820: LOW QUALITY PROTEIN: growth hormone receptor-like [K05080]
  prlrb (135537282): prolactin receptor [K05081]
  prlra (135548097): prolactin receptor [K05081]
  135508089: gamma-aminobutyric acid receptor subunit alpha-2-like [K05175]
  135525753: gamma-aminobutyric acid receptor subunit alpha-2-like [K05175]
  gabra3 (135544329): gamma-aminobutyric acid receptor subunit alpha-3 isoform X1 [K05175]
  135545405: gamma-aminobutyric acid receptor subunit alpha-4-like [K05175]
  135508088: gamma-aminobutyric acid receptor subunit beta-1-like [K05181]
  gabrb2a (135545499): gamma-aminobutyric acid receptor subunit beta-2a isoform X1 [K05181]
  135504316: gamma-aminobutyric acid receptor subunit delta [K05184]
  gabrd (135528173): gamma-aminobutyric acid receptor subunit delta [K05184]
  135545549: LOW QUALITY PROTEIN: gamma-aminobutyric acid receptor subunit pi-like [K05189]
  135544332: gamma-aminobutyric acid receptor subunit theta [K05192]
  gabrb4 (135550442): gamma-aminobutyric acid receptor subunit theta [K05192]
  135526642: glutamate receptor 1-like isoform X1 [K05197]
  135545981: glutamate receptor 2-like isoform X1 [K05198]
  135547850: glutamate receptor 3-like [K05199]
  grik1a (135544004): glutamate receptor, ionotropic kainate 1 [K05201]
  135553228: glutamate receptor, ionotropic kainate 1 [K05201]
  135522412: glutamate receptor ionotropic, kainate 3-like isoform X1 [K05203]
  135514414: glutamate receptor ionotropic, delta-2-like [K05207]
  135524934: glutamate receptor ionotropic, NMDA 2C-like [K05211]
  135553326: glutamate receptor ionotropic, NMDA 2D-like [K05212]
  135517090: glutamate receptor ionotropic, NMDA 3A [K05213]
  grin3a (135548938): glutamate receptor ionotropic, NMDA 3A [K05213]
  p2rx2 (135514359): P2X purinoceptor 2 [K05216]
  135547325: P2X purinoceptor 2 [K05216]
  p2rx3a (135527066): P2X purinoceptor 3a [K05217]
  135545202: P2X purinoceptor 3-like [K05217]
  135514228: P2X purinoceptor 4 [K05218]
  p2rx4a (135518285): P2X purinoceptor 4 [K05218]
  p2rx7 (135514227): P2X purinoceptor 7 [K05220]
  135539811: P2X purinoceptor 7 [K05220]
  trpv1 (135550706): transient receptor potential cation channel subfamily V member 1 [K05222]
  apln (135546009): (RefSeq) apelin [K05225]
  ccka (135520848): (RefSeq) cholecystokinin a [K05226]
  135549027: cholecystokinin-like [K05226]
  cckb (135551380): (RefSeq) cholecystokinin [K05226]
  135541232: endothelin-3-like [K05227]
  135508507: pro-opiomelanocortin A [K05228]
  pomca (135525497): (RefSeq) proopiomelanocortin a [K05228]
  135557704: pro-opiomelanocortin [K05228]
  pmch (135515839): (RefSeq) pro-MCH [K05229]
  135518652: LOW QUALITY PROTEIN: pro-MCH 1-like [K05229]
  135543923: pro-MCH 2 [K05229]
  135521356: pro-neuropeptide Y-like [K05232]
  135549612: pro-neuropeptide Y-like [K05232]
  npy (135551369): (RefSeq) pro-neuropeptide Y isoform X1 [K05232]
  pyyb (135504969): (RefSeq) peptide YYb [K05233]
  135525197: peptide Y-like isoform X1 [K05233]
  135553664: peptide YY-like [K05233]
  135555020: peptide YY [K05233]
  nts (135508644): (RefSeq) neurotensin/neuromedin N [K05235]
  135525233: neurotensin/neuromedin N-like [K05235]
  sst5 (135510597): (RefSeq) somatostatin-1 [K05237]
  135514522: somatostatin-2-like [K05237]
  135514523: somatostatin-1A-like [K05237]
  135515372: somatostatin-1A-like [K05237]
  135551467: somatostatin-1A [K05237]
  135553347: somatostatin-2-like [K05237]
  135503668: somatostatin-1B-like [K05238]
  135520196: protachykinin-like [K05239]
  135549777: protachykinin-like isoform X1 [K05239]
  135551389: protachykinin-like [K05239]
  135504013: tachykinin-3-like isoform X1 [K05240]
  tac3a (135528492): (RefSeq) tachykinin-3a [K05240]
  135541941: uncharacterized protein LOC135541941 isoform X1 [K05240]
  135517943: vasotocin-neurophysin VT 1 [K05242]
  135544427: vasotocin-neurophysin VT 1 [K05242]
  135553924: vasotocin-neurophysin VT 2 [K05242]
  135513511: isotocin-neurophysin IT 2-like [K05243]
  135544435: isotocin-neurophysin IT 1 [K05243]
  135544589: isotocin-neurophysin IT 2 [K05243]
  135508731: galanin peptides-like [K05244]
  135525301: galanin peptides-like isoform X1 [K05244]
  hcrt (135555001): (RefSeq) orexin [K05246]
  npffl (135530212): (RefSeq) pro-FMRFamide-related neuropeptide FF like [K05247]
  135527562: urotensin-2-like [K05248]
  135542013: prepro-urotensin II-beta-like [K05248]
  135559329: urotensin-2-like [K05248]
  135513024: neuromedin-U-like isoform X1 [K05249]
  nmu (135555111): (RefSeq) neuromedin-U [K05249]
  135503872: thyrotropin subunit beta-like [K05251]
  135527976: thyrotropin subunit beta-like [K05251]
  135542267: thyrotropin subunit beta [K05251]
  gnrh3 (135510028): (RefSeq) gonadotropin-releasing hormone 3 [K05252]
  gnrh2 (135526831): (RefSeq) progonadoliberin-2 [K05252]
  135541019: progonadoliberin-2-like [K05252]
  trh (135503709): (RefSeq) pro-thyrotropin-releasing hormone [K05253]
  135527527: pro-thyrotropin-releasing hormone-A [K05253]
  ghrl (135527516): (RefSeq) ghrelin/obestatin prepropeptide [K05254]
  135514409: corticoliberin-1-like [K05256]
  135518532: corticoliberin-like [K05256]
  135523201: corticoliberin-1-like [K05256]
  135558667: corticoliberin-like [K05256]
  ucn3l (135515682): (RefSeq) urocortin 3, like [K05257]
  135527787: urocortin-3-like [K05257]
  gip (135503742): (RefSeq) gastric inhibitory polypeptide [K05258]
  135525212: gastric inhibitory polypeptide-like [K05258]
  135519617: glucagon-1-like [K05259]
  135541197: glucagon-2 [K05259]
  135543049: glucagon-1 [K05259]
  135546923: glucagon-1-like [K05259]
  ghrh (135542177): (RefSeq) somatoliberin [K05260]
  135504000: parathyroid hormone-like [K05261]
  adcyap1a (135517476): (RefSeq) adenylate cyclase activating polypeptide 1a isoform X1 [K05262]
  adcyap1b (135518489): (RefSeq) adenylate cyclase activating polypeptide 1b [K05262]
  135522572: glucagon family neuropeptides-like isoform X1 [K05262]
  vip (135510045): (RefSeq) VIP peptides [K05264]
  135511615: VIP peptides-like [K05264]
  vipb (135520468): (RefSeq) vasoactive intestinal peptide b [K05264]
  mlnr (135553486): motilin receptor [K05266]
  135530276: neuropeptide B-like [K05267]
  135530294: neuropeptide B-like [K05267]
  135553768: neuropeptide B-like [K05267]
  prlh2 (135518562): (RefSeq) prolactin releasing hormone 2 [K05269]
  smtlb (135550922): (RefSeq) somatolactin beta isoform X1 [K05438]
  135553021: somatolactin [K05438]
  135553945: somatotropin-2 [K05438]
  135555840: somatotropin [K05438]
  prl2 (135516581): (RefSeq) prolactin 2 [K05439]
  prl (135555915): (RefSeq) prolactin [K05439]
  135556070: prolactin-2-like [K05439]
  tspo (135539777): translocator protein [K05770]
  135503759: D(5)-like dopamine receptor [K05840]
  135512274: D(1C) dopamine receptor-like [K05840]
  135514531: islet amyloid polypeptide [K08039]
  135515335: calcitonin gene-related peptide 1-like [K08039]
  135514062: G-protein coupled receptor 54 [K08374]
  135558176: G-protein coupled receptor 54-like [K08374]
  135503861: neuropeptides B/W receptor 2 [K08377]
  135542771: P2Y purinoceptor 8-like [K08386]
  p2ry11 (135554157): P2Y purinoceptor 11 [K08387]
  135546706: P2Y purinoceptor 13-like [K08388]
  135553199: P2Y purinoceptor 13-like [K08388]
  135507745: relaxin-3 receptor 1-like [K08397]
  135518604: relaxin-3 receptor 1-like [K08397]
  135533434: relaxin-3 receptor 1-like [K08397]
  135537723: relaxin-3 receptor 1-like [K08397]
  lhb (135523545): (RefSeq) lutropin subunit beta [K08521]
  135506674: glycoprotein hormones alpha chain 2 [K08522]
  135508419: glycoprotein hormones alpha chain 1 [K08522]
  135526069: glycoprotein hormones alpha chain 1-like [K08522]
  agt (135523563): (RefSeq) angiotensinogen [K09821]
  135509605: calcitonin-1-like isoform X1 [K12332]
  135530582: calcitonin-1-like isoform X1 [K12332]
  135553829: calcitonin-1 isoform X1 [K12332]
  135555161: calcitonin-1-like [K12332]
  135503989: pro-adrenomedullin-like [K12333]
  135508748: pro-adrenomedullin-like [K12333]
  135548633: pro-adrenomedullin-like [K12333]
  135556671: pro-adrenomedullin-like [K12333]
  pdyn (135503681): (RefSeq) proenkephalin-B [K15840]
  edn1 (135549733): (RefSeq) endothelin-1 [K16366]
  135551345: endothelin-1-like [K16366]
  si:ch211-202p1.5 (135505559): (RefSeq) endothelin-1 [K16367]
  135519640: endothelin-2-like [K16367]
  135523142: endothelin-2-like [K16367]
  135549813: endothelin-2-like [K16367]
  135551393: endothelin-2-like [K16367]
  135557199: endothelin-1-like [K16367]
  pgrmc2 (135525461): membrane-associated progesterone receptor component 2 [K17278]
  penka (135508084): (RefSeq) proenkephalin a [K18832]
  penkb (135518550): (RefSeq) LOW QUALITY PROTEIN: proenkephalin b [K18832]
  135558598: LOW QUALITY PROTEIN: proenkephalin-A-like [K18832]
  135517604: relaxin-3-like [K22000]
  rln3b (135530356): (RefSeq) relaxin-3b [K22000]
  rln1 (135547904): (RefSeq) prorelaxin H1 [K22000]
  rln3a (135553755): (RefSeq) relaxin-3a [K22000]
  insl5a (135555086): (RefSeq) insulin-like 5a [K22001]
  135558102: relaxin-3-like [K22001]
  135505555: UI-like [K23142]
  135557203: UI [K23142]
  135507351: tuberoinfundibular peptide of 39 residues-like [K23143]
  pth2 (135527152): (RefSeq) LOW QUALITY PROTEIN: tuberoinfundibular peptide of 39 residues [K23143]
  135511425: urotensin-2B-like [K24267]
  uts2d (135533158): (RefSeq) urotensin 2 domain containing [K24267]
  adm2b (135508810): (RefSeq) protein ADM2 [K25343]
  135514922: protein ADM2-like [K25343]
  135515875: protein ADM2-like [K25343]
  lypd6 (135519390): ly6/PLAUR domain-containing protein 6 [K25367]
  gpha2 (135509902): (RefSeq) glycoprotein hormone alpha-2 [K25483]
  135515452: glycoprotein hormone alpha-2-like [K25483]
  135509903: glycoprotein hormone beta-5-like [K25484]
  135526946: glycoprotein hormone beta-5-like [K25484]
  135519248: neuromedin-U-like [K25690]
  135547537: uncharacterized protein LOC135547537 isoform X1 [K25690]
  npvf (135549036): (RefSeq) pro-FMRFamide-related neuropeptide VF [K25692]
  qrfp (135552216): (RefSeq) LOW QUALITY PROTEIN: uncharacterized protein qrfp [K25693]
  spx (135514724): (RefSeq) spexin prohormone 1 [K25694]
  135515445: spexin prohormone 1-like [K25694]
  135510344: neurosecretory protein VGF-like [K25695]
  vgf (135516124): (RefSeq) neurosecretory protein VGF [K25695]
  135543835: neurosecretory protein VGF-like [K25695]
  135549440: neurosecretory protein VGF-like [K25695]
  135508404: proenkephalin-A-like [K25696]
  135526046: prepronociceptin-like [K25696]
  pnocb (135557248): (RefSeq) prepronociceptin b [K25696]
  paqr9 (135516456): membrane progestin receptor epsilon [K26170]
  135511638: LOW QUALITY PROTEIN: opioid growth factor receptor-like protein 1 [K27951]
